Galactose metabolism in Kosakonia cowanii JCM 10956 = DSM 18146

Class: Carbohydrate metabolism. Proteins placed by automatic annotation (unreviewed entries).

Member: galactokinase (EC 2.7.1.6). Genes: galK (BWI95_12540, A0A807LGU6)
  alpha-D-galactose + ATP = alpha-D-galactose 1-phosphate + ADP + H(+) [RHEA:13553]
Member: UDP-glucose--hexose-1-phosphate uridylyltransferase (EC 2.7.7.12). Genes: BWI95_12545 (A0A807LEN4)
  alpha-D-galactose 1-phosphate + UDP-alpha-D-glucose = alpha-D-glucose 1-phosphate + UDP-alpha-D-galactose [RHEA:13989]
Member: UDP-glucose 4-epimerase (EC 5.1.3.2). Genes: BWI95_12550 (A0A807LIH4)
  UDP-alpha-D-glucose = UDP-alpha-D-galactose [RHEA:22168]
